Adenosylcobalamin biosynthesis in Jeotgalibacillus soli

Class: Cofactor biosynthesis. Proteins placed by automatic annotation (unreviewed entries).

Sub-pathway: adenosylcobalamin from cob(II)yrinate a,c-diamide
Step 2 of 7: corrinoid adenosyltransferase (EC 2.5.1.17). Genes: KP78_11900 (A0A0C2VLD2)
  2 cob(II)alamin + reduced [electron-transfer flavoprotein] + 2 ATP = 2 adenosylcob(III)alamin + 2 triphosphate + oxidized [electron-transfer flavoprotein] + 3 H(+) [RHEA:28671]
  2 cob(II)yrinate a,c diamide + reduced [electron-transfer flavoprotein] + 2 ATP = 2 adenosylcob(III)yrinate a,c-diamide + 2 triphosphate + oxidized [electron-transfer flavoprotein] + 3 H(+) [RHEA:11528]
Step 5 of 7: adenosylcobinamide-phosphate guanylyltransferase (EC 2.7.7.62); adenosylcobinamide kinase (EC 2.7.1.156). Genes: KP78_11850 (A0A0C2VLC7)
  adenosylcob(III)inamide phosphate + GTP + H(+) = adenosylcob(III)inamide-GDP + diphosphate [RHEA:22712]
  adenosylcob(III)inamide + ATP = adenosylcob(III)inamide phosphate + ADP + H(+) [RHEA:15769]
  adenosylcob(III)inamide + GTP = adenosylcob(III)inamide phosphate + GDP + H(+) [RHEA:15765]
Step 7 of 7: adenosylcobinamide-GDP ribazoletransferase (EC 2.7.8.26). Genes: cobS (KP78_11870, A0A0C2S6Q5)
  alpha-ribazole 5'-phosphate + adenosylcob(III)inamide-GDP = adenosylcob(III)alamin 5'-phosphate + GMP + H(+) [RHEA:23560]
  alpha-ribazole + adenosylcob(III)inamide-GDP = adenosylcob(III)alamin + GMP + H(+) [RHEA:16049]

Not placed at a step:
Member: threonine-phosphate decarboxylase (EC 4.1.1.81). Genes: KP78_11840 (A0A0C2VZA0)
  O-phospho-L-threonine + H(+) = (R)-1-aminopropan-2-yl phosphate + CO2 [RHEA:11492]
Other members. Genes: cobD (KP78_11830, A0A0C2RHR0), KP78_11890 (A0A0C2VZA5), cobQ (KP78_11860, A0A0C2W0K6)
